Starch and sucrose metabolism in Aspergillus fumigatus
Subsystem of Afu_draft (panAsp-GEM), a genome-scale metabolic model of Aspergillus fumigatus. It holds 15 reactions and 36 genes.
The model file names no subsystems; reactions are grouped by the subsystem or pathway that their identifiers have in BiGG, VMH, KEGG or MetaCyc, so a group may be only a fragment of its pathway.

1. cellobiose glucohydrolase (R2053), EC 3.2.1.21, 3.2.1.74
   H2O + Cellobiose -> 2 D-glucose  (cytoplasm)
   Genes: cluster_2181 or cluster_2228 or cluster_266 or cluster_2700 or cluster_36 or cluster_6562 or cluster_7024 or cluster_8888

2. cellobiose glucohydrolase (R2054), EC 3.2.1.21, 3.2.1.74
   H2O + Cellobiose -> 2 D-glucose  (extracellular)
   Genes: cluster_1650 or cluster_1908 or cluster_1984 or cluster_2472 or cluster_2941

3. Isomaltose 6-alpha-D-glucanohydrolase (R2056), EC 3.2.1.10
   H2O + Brachiose -> D-glucose + alpha-D-glucose  (nucleus)
   Genes: cluster_4386 or cluster_4796

4. Isomaltose 6-alpha-D-glucanohydrolase (R2057), EC 3.2.1.10
   H2O + Brachiose -> D-glucose + alpha-D-glucose  (cytoplasm)
   Genes: cluster_4386 or cluster_4796

5. D-Glucoside glucohydrolase (R2062), EC 3.2.1.21
   H2O + D-Glucoside <-> alpha-D-glucose + ROH  (cytoplasm)
   Genes: cluster_2181 or cluster_2228 or cluster_2472 or cluster_266 or cluster_2700 or cluster_36 or cluster_6562 or cluster_7024 or cluster_8888

6. Isomaltose 6-alpha-D-glucanohydrolase (R2058), EC 3.2.1.10
   H2O + Brachiose -> D-glucose + alpha-D-glucose  (peroxisome)
   Genes: cluster_4386 or cluster_4796

7. Dextrin 6-alpha-D-glucanohydrolase (R2059), EC 3.2.1.3, 3.2.1.10
   2 H2O + Dextrin -> 2 alpha-D-glucose  (extracellular)
   Genes: cluster_10513 or cluster_3949 or cluster_4256 or cluster_4386 or cluster_4796

8. UDPglucose:alpha-D-(1,3)-glucan 3-alpha-D-glucosyltransferase (R893), EC 2.4.1.183
   2 B00001 + UDP-glucose <-> UDP + 1,3-alpha-D-Glucan  (cytoplasm)
   Genes: cluster_107

9. UDP-D-galacturonate:1,4-alpha-poly-D-galacturonate 4-alpha-D-galacturonosyltransferase (R109), EC 2.4.1.43
   H2O + UDP-D-galacturonate <-> UDP + pectin  (cytoplasm)

10. UDPglucose:D-glucose-6-phosphate 1-alpha-D-glucosyltransferase (R2066), EC 2.4.1.15
   alpha-D-glucose 6-phosphate + UDP-glucose -> UDP + alpha,alpha-trehalose 6-phosphate  (cytoplasm)
   Genes: (cluster_1733 or cluster_6231) and (cluster_1672 or cluster_1695) and cluster_1631

11. UDPglucose:1,3-beta-D-glucan 3-beta-D-glucosyltransferase (R2075), EC 2.4.1.34
   H2O + 3 UDP-glucose -> 1,3-beta-D-Glucan + 3 UDP  (cytoplasm)
   Genes: (cluster_10607 and cluster_221) or cluster_5938

12. 1,3-beta-D-Glucan glucanohydrolase (R2078), EC 3.2.1.39, 3.2.1.58
   2 H2O + 1,3-beta-D-Glucan -> 3 D-glucose  (extracellular)
   Genes: cluster_1413 or cluster_1626 or cluster_2230 or cluster_2292 or cluster_2425 or cluster_254 or cluster_3409 or cluster_86 or cluster_8702

13. cellobiose glucohydrolase (R2995), EC 3.2.1.21
   H2O + Cellobiose <-> 2 beta-D-glucose  (cytoplasm)
   Genes: cluster_2181 or cluster_2228 or cluster_266 or cluster_2700 or cluster_36 or cluster_6562 or cluster_7024 or cluster_8888

14. cellobiose glucohydrolase (R2996), EC 3.2.1.21
   H2O + Cellobiose <-> 2 beta-D-glucose  (extracellular)
   Genes: cluster_1650 or cluster_1908 or cluster_1984 or cluster_2472 or cluster_2941

15. 1,3-beta-Glucan glucohydrolase (R2095), EC 3.2.1.58
   2 H2O + 1,3-beta-D-Glucan -> 3 alpha-D-glucose  (extracellular)
   Genes: cluster_1413 or cluster_1626 or cluster_2230 or cluster_2292 or cluster_2425 or cluster_254 or cluster_86 or cluster_8702